Methylglyoxal degradation in Pseudomonas poae

Class: Secondary metabolite metabolism. Proteins placed by automatic annotation (unreviewed entries).

Sub-pathway: (R)-lactate from methylglyoxal
Step 1 of 2: lactoylglutathione lyase (EC 4.4.1.5). Genes: gloA (CQZ99_14325, A0A2S9EPC7)
  (R)-S-lactoylglutathione = methylglyoxal + glutathione [RHEA:19069]
Step 2 of 2: hydroxyacylglutathione hydrolase (EC 3.1.2.6). Genes: gloB (CQZ99_18515, A0A2S9EJ35)
  an S-(2-hydroxyacyl)glutathione + H2O = a 2-hydroxy carboxylate + glutathione + H(+) [RHEA:21864]
